A KEGG organism pathway
Organism: Oryzias latipes (Japanese medaka) (Eukaryotes > Animals > Fishes > other Teleostei)
The steps and any description are KEGG's general ones. This genome's genes are matched to them by orthology.

Reaction sequence 1:
Step 1: L-Tyrosine => 3,4-Dihydroxy-L-phenylalanine. L-Tyrosine + Oxygen <=> 3,4-Dihydroxy-L-phenylalanine + H2O (R00731, EC 1.14.18.1). Catalysed by tyrosinase: tyr (100049427), 101171514. Alternatively: Tetrahydrobiopterin + L-Tyrosine + Oxygen <=> 3,4-Dihydroxy-L-phenylalanine + Dihydrobiopterin + H2O (R01815, EC 1.14.16.2). Catalysed by tyrosine 3-monooxygenase: th2 (101168664), th (101171548).
Step 2: 3,4-Dihydroxy-L-phenylalanine => Dopamine. 3,4-Dihydroxy-L-phenylalanine <=> Dopamine + CO2 (R02080, EC 4.1.1.28). Catalysed by aromatic-L-amino-acid/L-tryptophan decarboxylase: ddc (100301599).
Step 3: Dopamine => L-Noradrenaline. Dopamine + 2 Ascorbate + Oxygen <=> L-Noradrenaline + 2 Monodehydroascorbate + H2O (R02535, EC 1.14.17.1). Catalysed by dopamine beta-monooxygenase: dbh (101157870).
Step 4: L-Noradrenaline => L-Adrenaline. S-Adenosyl-L-methionine + L-Noradrenaline <=> S-Adenosyl-L-homocysteine + L-Adrenaline (R02533, EC 2.1.1.28). Catalysed by phenylethanolamine N-methyltransferase: pnmt (101172030).

Reaction sequence 2:
Step 1: L-Tyrosine => 3-Iodo-L-tyrosine. Hydroiodic acid + 3-Iodo-L-tyrosine <=> Iodine + L-Tyrosine (R03539, EC 1.11.1.8). Catalysed by thyroid peroxidase: epx (101167362), tpo (105356959).
Step 2: 3-Iodo-L-tyrosine => 3,5-Diiodo-L-tyrosine. Hydroiodic acid + 3,5-Diiodo-L-tyrosine <=> 3-Iodo-L-tyrosine + Iodine (R03973, EC 1.11.1.8). Catalysed by thyroid peroxidase: epx, tpo.
Step 3: 3,5-Diiodo-L-tyrosine => Triiodothyronine. 3-Iodo-L-tyrosine + 3,5-Diiodo-L-tyrosine + Hydrogen peroxide <=> Triiodothyronine + Dehydroalanine + 2 H2O (R03953, EC 1.11.1.8). Catalysed by thyroid peroxidase: epx, tpo.
Step 4: From the product of step 2: 3,5-Diiodo-L-tyrosine => Thyroxine. 2 3,5-Diiodo-L-tyrosine + Hydrogen peroxide <=> Thyroxine + Dehydroalanine + 2 H2O (R03208, EC 1.11.1.8). Catalysed by thyroid peroxidase: epx, tpo.

Reaction sequence 3 (genes listed for only part of it):
Step 1: L-Tyrosine => 3-(4-Hydroxyphenyl)pyruvate. L-Tyrosine + 2-Oxoglutarate <=> 3-(4-Hydroxyphenyl)pyruvate + L-Glutamate (R00734, EC 2.6.1.1, 2.6.1.5). Catalysed by tyrosine aminotransferase: tat (101171329); aspartate aminotransferase, cytoplasmic: 101156301, got1 (101163996); aspartate aminotransferase, mitochondrial: got2b (101167859). Alternatively: L-Tyrosine + H2O + Oxygen <=> 3-(4-Hydroxyphenyl)pyruvate + Ammonia + Hydrogen peroxide (R00729, EC 1.4.3.2). Catalysed by L-amino-acid oxidase: 101171229, il4i1 (101161073), 101163441, 105356325, 101160780.
Step 2: 3-(4-Hydroxyphenyl)pyruvate => Homogentisate. 3-(4-Hydroxyphenyl)pyruvate + Oxygen <=> Homogentisate + CO2 (R02521, EC 1.13.11.27). Catalysed by 4-hydroxyphenylpyruvate dioxygenase: 101157460, hpda (101165831).
Step 3: Homogentisate => 4-Maleylacetoacetate. Homogentisate + Oxygen <=> 4-Maleylacetoacetate (R02519, EC 1.13.11.5). Catalysed by homogentisate 1,2-dioxygenase: hgd (101170627).
Step 4: 4-Maleylacetoacetate <=> 4-Fumarylacetoacetate (R03181, EC 5.2.1.2). Catalysed by maleylacetoacetate isomerase: gstz1 (101162171).
Step 5: 4-Fumarylacetoacetate => Acetoacetate + Fumarate. Reaction R01364. No gene is listed for this step.

Further reactions:
  3,4-Dihydroxyphenylacetaldehyde => 3,4-Dihydroxyphenylacetate. 3,4-Dihydroxyphenylacetaldehyde + NAD+ + H2O <=> 3,4-Dihydroxyphenylacetate + NADH + H+ (R03300, EC 1.2.1.5). Catalysed by aldehyde dehydrogenase (NAD(P)+): aldh3b1 (101158531), aldh3b4 (101157544).
  3,4-Dihydroxyphenylacetate => Homovanillate. S-Adenosyl-L-methionine + 3,4-Dihydroxyphenylacetate <=> S-Adenosyl-L-homocysteine + Homovanillate (R03304, EC 2.1.1.6). Catalysed by catechol O-methyltransferase: comtb (101166546), tomt (101165493).
  3,4-Dihydroxyphenylacetaldehyde => 3,4-Dihydroxyphenylacetate. 3,4-Dihydroxyphenylacetaldehyde + NADP+ + H2O <=> 3,4-Dihydroxyphenylacetate + NADPH + H+ (R03302, EC 1.2.1.5). Catalysed by aldehyde dehydrogenase (NAD(P)+): aldh3b1, aldh3b4.
  L-Dopachrome <=> 5,6-Dihydroxyindole-2-carboxylate (R03673, EC 5.3.3.12). Catalysed by dopachrome tautomerase: dct (101166914).
  5,6-Dihydroxyindole-2-carboxylate => 5,6-Indolequinone-2-carboxylic acid. 2 5,6-Dihydroxyindole-2-carboxylate + Oxygen <=> 2 5,6-Indolequinone-2-carboxylic acid + 2 H2O (R08965, EC 1.14.18.-). Catalysed by tyrosinase-related protein 1: tyrp1b (101161292), tyrp1 (101166337).
  5,6-Dihydroxyindole => Indole-5,6-quinone. 2 5,6-Dihydroxyindole + Oxygen <=> 2 Indole-5,6-quinone + 2 H2O (R04884, EC 1.14.18.1). Catalysed by tyrosinase: tyr, 101171514.
  L-Tyrosine => Tyramine. L-Tyrosine <=> Tyramine + CO2 (R00736, EC 4.1.1.28). Catalysed by aromatic-L-amino-acid/L-tryptophan decarboxylase: ddc.
  Tyramine => 4-Hydroxyphenylacetaldehyde. Tyramine + H2O + Oxygen <=> 4-Hydroxyphenylacetaldehyde + Ammonia + Hydrogen peroxide (R02382, EC 1.4.3.21, 1.4.3.4). Catalysed by monoamine oxidase: si:ch211-127i16.2 (101175668), maoa (101167909); primary-amine oxidase: aoc2 (101156175).
  4-Hydroxyphenylacetaldehyde <=> 4-Hydroxyphenylacetate. 4-Hydroxyphenylacetaldehyde + NAD+ + H2O <=> 4-Hydroxyphenylacetate + NADH + H+ (R02695, EC 1.2.1.5). Catalysed by aldehyde dehydrogenase (NAD(P)+): aldh3b1, aldh3b4.
  3-Fumarylpyruvate => Pyruvate + Fumarate. 3-Fumarylpyruvate + H2O <=> Fumarate + Pyruvate (R01085, EC 3.7.1.5). Catalysed by acylpyruvate hydrolase: fahd1 (101162761).
  Gentisate aldehyde => 2,5-Dihydroxybenzoate. 2,5-Dihydroxybenzoate + Hydrogen peroxide <=> Gentisate aldehyde + Oxygen + H2O (R02657, EC 1.2.3.1). Catalysed by aldehyde oxidase: aox6 (101168436).
  4-Hydroxyphenylacetaldehyde <=> 4-Hydroxyphenylacetate. 4-Hydroxyphenylacetaldehyde + NADP+ + H2O <=> 4-Hydroxyphenylacetate + NADPH + H+ (R02697, EC 1.2.1.5). Catalysed by aldehyde dehydrogenase (NAD(P)+): aldh3b1, aldh3b4.
  L-Tyrosine => Dopaquinone. 3,4-Dihydroxy-L-phenylalanine + L-Tyrosine + Oxygen <=> Dopaquinone + 3,4-Dihydroxy-L-phenylalanine + H2O (R02078, EC 1.14.18.1). Catalysed by tyrosinase: tyr, 101171514.
  3-(4-Hydroxyphenyl)pyruvate <=> 2-Hydroxy-3-(4-hydroxyphenyl)propenoate (R03342, EC 5.3.2.1). Catalysed by phenylpyruvate tautomerase: mif (101160246).
  Dopamine => 3,4-Dihydroxyphenylacetaldehyde. Dopamine + H2O + Oxygen <=> 3,4-Dihydroxyphenylacetaldehyde + Ammonia + Hydrogen peroxide (R04300, EC 1.4.3.21, 1.4.3.4). Catalysed by monoamine oxidase: si:ch211-127i16.2, maoa; primary-amine oxidase: aoc2.
  Dopamine => 3-Methoxytyramine. S-Adenosyl-L-methionine + Dopamine <=> S-Adenosyl-L-homocysteine + 3-Methoxytyramine (R04301, EC 2.1.1.6). Catalysed by catechol O-methyltransferase: comtb, tomt.
  3-Methoxytyramine => 3-Methoxy-4-hydroxyphenylacetaldehyde. 3-Methoxytyramine + H2O + Oxygen <=> 3-Methoxy-4-hydroxyphenylacetaldehyde + Hydrogen peroxide + Ammonia (R04890, EC 1.4.3.4). Catalysed by monoamine oxidase: si:ch211-127i16.2, maoa.
  3-Methoxy-4-hydroxyphenylacetaldehyde => Homovanillate. 3-Methoxy-4-hydroxyphenylacetaldehyde + NAD+ + H2O <=> Homovanillate + NADH + H+ (R04888, EC 1.2.1.5). Catalysed by aldehyde dehydrogenase (NAD(P)+): aldh3b1, aldh3b4.
  3-Methoxy-4-hydroxyphenylacetaldehyde => Homovanillate. 3-Methoxy-4-hydroxyphenylacetaldehyde + NADP+ + H2O <=> Homovanillate + NADPH + H+ (R04889, EC 1.2.1.5). Catalysed by aldehyde dehydrogenase (NAD(P)+): aldh3b1, aldh3b4.
  L-Noradrenaline => 3,4-Dihydroxymandelaldehyde. L-Noradrenaline + H2O + Oxygen <=> 3,4-Dihydroxymandelaldehyde + Ammonia + Hydrogen peroxide (R02532, EC 1.4.3.4). Catalysed by monoamine oxidase: si:ch211-127i16.2, maoa.
  3,4-Dihydroxymandelaldehyde <=> 3,4-Dihydroxymandelate. 3,4-Dihydroxymandelaldehyde + NAD+ + H2O <=> 3,4-Dihydroxymandelate + NADH + H+ (R04882, EC 1.2.1.5). Catalysed by aldehyde dehydrogenase (NAD(P)+): aldh3b1, aldh3b4.
  3,4-Dihydroxymandelate <=> 3-Methoxy-4-hydroxymandelate. S-Adenosyl-L-methionine + 3,4-Dihydroxymandelate <=> S-Adenosyl-L-homocysteine + 3-Methoxy-4-hydroxymandelate (R04887, EC 2.1.1.6). Catalysed by catechol O-methyltransferase: comtb, tomt.
  3,4-Dihydroxymandelaldehyde <=> 3,4-Dihydroxymandelate. 3,4-Dihydroxymandelaldehyde + NADP+ + H2O <=> 3,4-Dihydroxymandelate + NADPH + H+ (R04883, EC 1.2.1.5). Catalysed by aldehyde dehydrogenase (NAD(P)+): aldh3b1, aldh3b4.
  L-Noradrenaline => L-Normetanephrine. S-Adenosyl-L-methionine + L-Noradrenaline <=> S-Adenosyl-L-homocysteine + L-Normetanephrine (R02534, EC 2.1.1.6). Catalysed by catechol O-methyltransferase: comtb, tomt.
  L-Normetanephrine => 3-Methoxy-4-hydroxyphenylglycolaldehyde. L-Normetanephrine + H2O + Oxygen <=> 3-Methoxy-4-hydroxyphenylglycolaldehyde + Ammonia + Hydrogen peroxide (R04893, EC 1.4.3.4). Catalysed by monoamine oxidase: si:ch211-127i16.2, maoa.
  3-Methoxy-4-hydroxyphenylglycolaldehyde => 3-Methoxy-4-hydroxymandelate. 3-Methoxy-4-hydroxyphenylglycolaldehyde + NAD+ + H2O <=> 3-Methoxy-4-hydroxymandelate + NADH + H+ (R04891, EC 1.2.1.5). Catalysed by aldehyde dehydrogenase (NAD(P)+): aldh3b1, aldh3b4.
  3-Methoxy-4-hydroxyphenylglycolaldehyde => 3-Methoxy-4-hydroxymandelate. 3-Methoxy-4-hydroxyphenylglycolaldehyde + NADP+ + H2O <=> 3-Methoxy-4-hydroxymandelate + NADPH + H+ (R04892, EC 1.2.1.5). Catalysed by aldehyde dehydrogenase (NAD(P)+): aldh3b1, aldh3b4.
  L-Adrenaline => 3,4-Dihydroxymandelaldehyde. L-Adrenaline + H2O + Oxygen <=> 3,4-Dihydroxymandelaldehyde + Methylamine + Hydrogen peroxide (R02919, EC 1.4.3.4). Catalysed by monoamine oxidase: si:ch211-127i16.2, maoa.
  L-Adrenaline => L-Metanephrine. S-Adenosyl-L-methionine + L-Adrenaline <=> S-Adenosyl-L-homocysteine + L-Metanephrine (R02920, EC 2.1.1.6). Catalysed by catechol O-methyltransferase: comtb, tomt.
  L-Metanephrine => 3-Methoxy-4-hydroxyphenylglycolaldehyde. L-Metanephrine + H2O + Oxygen <=> 3-Methoxy-4-hydroxyphenylglycolaldehyde + Hydrogen peroxide + Methylamine (R04894, EC 1.4.3.4). Catalysed by monoamine oxidase: si:ch211-127i16.2, maoa.
  3,4-Dihydroxyphenylethyleneglycol <=> 3,4-Dihydroxymandelaldehyde. 3,4-Dihydroxyphenylethyleneglycol + NAD+ <=> 3,4-Dihydroxymandelaldehyde + NADH + H+ (R04880, EC 1.1.1.1). Catalysed by S-(hydroxymethyl)glutathione dehydrogenase / alcohol dehydrogenase: adh5 (100049398), adh5 (100049415), 101172385, 101172875.
  3,4-Dihydroxyphenylethyleneglycol => 3-Methoxy-4-hydroxyphenylethyleneglycol. S-Adenosyl-L-methionine + 3,4-Dihydroxyphenylethyleneglycol <=> S-Adenosyl-L-homocysteine + 3-Methoxy-4-hydroxyphenylethyleneglycol (R04881, EC 2.1.1.6). Catalysed by catechol O-methyltransferase: comtb, tomt.

Compounds on the reference map, across all species:
Pyruvate; Succinate; L-Tyrosine; Fumarate; Phenol; Acetoacetate; Succinate semialdehyde; 3,4-Dihydroxy-L-phenylalanine; Tyramine; Hydroquinone; Homogentisate; L-Noradrenaline; 2,5-Dihydroxybenzoate; 4-Hydroxyphenylacetate; L-Adrenaline; 4-Coumarate; Dopaquinone; 4-Maleylacetoacetate; 3,5-Diiodo-L-tyrosine; 4-Fumarylacetoacetate; 3,4-Dihydroxyphenylacetate; 3-(4-Hydroxyphenyl)pyruvate; Maleic acid; L-Dopachrome; Thyroxine; Rosmarinate; Maleylpyruvate; N-Methyltyramine; Triiodothyronine; 3-Fumarylpyruvate; 3-Iodo-L-tyrosine; 2-Oxohept-3-enedioate; 4-Chlorophenylacetate; Dopamine; 4-Hydroxyphenylacetaldehyde; (R)-3-(4-Hydroxyphenyl)lactate; 3,4-Dihydroxyphenylacetaldehyde; 3-(3,4-Dihydroxyphenyl)pyruvate; 5-Carboxy-2-oxohept-3-enedioate; 5,6-Dihydroxyindole-2-carboxylate; 5-Carboxymethyl-2-hydroxymuconate; 3-Amino-3-(4-hydroxyphenyl)propanoate; 2-Hydroxy-5-carboxymethylmuconate semialdehyde; 4-(L-Alanin-3-yl)-2-hydroxy-cis,cis-muconate 6-semialdehyde; 5-(L-Alanin-3-yl)-2-hydroxy-cis,cis-muconate 6-semialdehyde; 4-Hydroxyphenylacetyl-CoA; 2-Hydroxy-3-(4-hydroxyphenyl)propenoate; 3,4-Dihydroxyphenylethyleneglycol; 3,4-Dihydroxymandelaldehyde; 5,6-Dihydroxyindole; Indole-5,6-quinone; 3,4-Dihydroxymandelate; 3-Methoxy-4-hydroxyphenylacetaldehyde; Homovanillate; 3-Methoxy-4-hydroxyphenylglycolaldehyde; 3-Methoxy-4-hydroxymandelate; Gentisate aldehyde; 3-Methoxytyramine; L-Metanephrine; L-Normetanephrine; 3-Hydroxyphenylacetate; 3-Methoxy-4-hydroxyphenylethyleneglycol; 4-Hydroxyphenylacetylglutamic acid; p-Hydroxyphenylacetylglycine; 2-Hydroxyhepta-2,4-dienedioate; 2-Carboxy-2,3-dihydro-5,6-dihydroxyindole; 4-Hydroxyphenylethanol; Salidroside; Stizolobate; Stizolobinate; Hordenine; 2,4-Dihydroxyhept-2-enedioate; 3,4-Dihydroxyphenylpropanoate; Cysteinyldopa; Phaeomelanin; Eumelanin; 5,6-Indolequinone-2-carboxylic acid; (R)-3-(3,4-Dihydroxyphenyl)lactate

Name of this pathway: Tyrosine metabolism - Oryzias latipes (Japanese medaka)
KEGG pathway ola00350
Class: Metabolism > Amino acid metabolism

Modules complete in this genome:
  Thyroid hormone biosynthesis, tyrosine => triiodothyronine/thyroxine (M00043)
  Catecholamine biosynthesis, tyrosine => dopamine => noradrenaline => adrenaline (M00042)

Related pathways:
  Citrate cycle (TCA cycle); Phenylalanine metabolism; Phenylalanine, tyrosine and tryptophan biosynthesis; Pyruvate metabolism; Butanoate metabolism
